Organism: Snodgrassella communis. Proteins placed by automatic annotation (unreviewed entries).

Sub-pathway: prephenate from chorismate
Step 1 of 1: chorismate mutase (EC 5.4.99.5); prephenate dehydratase (EC 4.2.1.51). Genes: SALWKB29_1568 (A0A836MPT8)
  chorismate = prephenate [RHEA:13897]
  prephenate + H(+) = 3-phenylpyruvate + CO2 + H2O [RHEA:21648]

Pathway: prephenate biosynthesis (metabolic intermediate biosynthesis) in Snodgrassella communis.
